Organism: Triticum turgidum
Source: MapMan bin assignment (PLAZA 5.0)

Component NdhA (1):
TRITD3Bv1G075920

Component NdhB (8):
TRITD1Bv1G201080, TRITD1Bv1G206480, TRITD3Av1G071490, TRITD3Av1G179020, TRITD3Av1G245860, TRITD3Bv1G076070, TRITD6Av1G035690, TRITD6Av1G085080

Component NdhC (3):
TRITD3Bv1G076310, TRITD5Av1G207010, TRITD5Av1G207110

Component NdhD (1):
TRITD3Bv1G075950

Component NdhE (4):
TRITD3Av1G245770 TRITD3Bv1G234110 TRITD5Bv1G141940 TRITD7Av1G134840

Component NdhG (7):
TRITD3Av1G245780, TRITD1Bv1G206400, TRITD4Av1G093810, TRITD1Bv1G042880, TRITD4Av1G078280, TRITD5Bv1G141930, TRITD3Bv1G075930

MapMan bin: Photosynthesis > photophosphorylation > chlororespiration > NADH dehydrogenase-like (NDH) complex > membrane subcomplex M
Identifier: 1.1.8.1.1
Parent bin: Photosynthesis > photophosphorylation > chlororespiration > NADH dehydrogenase-like (NDH) complex
Child terms with annotated genes: Photosynthesis > photophosphorylation > chlororespiration > NADH dehydrogenase-like (NDH) complex > membrane subcomplex M > component NdhA (1); Photosynthesis > photophosphorylation > chlororespiration > NADH dehydrogenase-like (NDH) complex > membrane subcomplex M > component NdhB (8); Photosynthesis > photophosphorylation > chlororespiration > NADH dehydrogenase-like (NDH) complex > membrane subcomplex M > component NdhC (3); Photosynthesis > photophosphorylation > chlororespiration > NADH dehydrogenase-like (NDH) complex > membrane subcomplex M > component NdhD (1); Photosynthesis > photophosphorylation > chlororespiration > NADH dehydrogenase-like (NDH) complex > membrane subcomplex M > component NdhE (4); Photosynthesis > photophosphorylation > chlororespiration > NADH dehydrogenase-like (NDH) complex > membrane subcomplex M > component NdhG (7)
